anthocyanidin modification (Arabidopsis)

Organism: Brassica oleracea var. oleracea
Source: Boleracea_oleraceaCyc enzyme list, placed on PMN pathways by enzyme name (computationally predicted pathway/genome database)

Identifier: PWY-7450
Synonyms: Arabidopsis anthocyanin A11 biosynthesis
Pathway class: Anthocyanin Biosynthesis
Linked pathways: cyanidin -> anthocyanin biosynthesis
Evidence in the reference record: experimental
References: PMID 20035037, 11830144, 15807784, 21899608, 17425720, 17292360, 17600138, 23298714

Summary (from the reference record of this pathway):
The phenylpropanoid biosynthesis (see phenylpropanoid biosynthesis, initial reactions, phenylpropanoid biosynthesis) generates a multitude of compounds involved in structural integrity, plant defense and interactions with the biotic and abiotic environment [PMID 20035037]. It is also the gateway to a number of phenylpropanoid derivatives, for instance flavonoids which fulfill important roles in the reproduction and survival of plants. The model plant Arabidopsis thaliana represents the most thoroughly researched plant in terms of elucidating the biosynthetic routes, enzymes, encoding genes and regulatory aspects of the diverse compound classes originating from the basic phenylpropanoids. Descendants of this compounds, e.g. simple anthocyanins are often further modified by sequential hydroxylation, methylation, glucosylation and acylation which often results in complex anthocyanin structures such as the main anthocyanin found in Arabidopsis, i.e. -O-(2 [PMID 11830144]. Such modifications are discussed as metabolic events which may alter light-absorption properties, stabilize pigments, effect water solubility, lower enzymatic degradation and enhance their bioavailability in diet. The pathway depicted above describes the biosynthetic route of this compound also referred to as A11 according to the classification of [PMID 15807784]. Although the various steps leading to A11 have been enzymatically characterized and the reaction sequence is supported by experimental data certain modifications may still occur in a different order, for instance the xylosylation [PMID 21899608] or early acylation [PMID 17425720] of cyanidin-3-O-β-D-glucoside which is illustrated by the fork in the pathway which eventually merges into the formation of -O-xylosyl) 6. Nevertheless, in general the biosynthetic route to A11 is thought to proceed in a defined order rather than in a network of reactions [PMID 17425720]. Oftentimes enzymes catalyzing modification steps in secondary metabolism are characterized by broad substrate specificity and may not be identifiable through sequence homology which requires variegated approaches including transcriptomics and metabolomics analyses [PMID 17425720, 15807784, 17292360, 15908604]. The xylosylation at C-2" and the coumaryolation at C-6" appear to be the first modifications of cyanidin-3-O-β-D-glucoside because cyanidin 3,5-di-O-β-D-glucoside is not a suitable acceptor for the corresponding cyanidin 2"-xylosyltransferase [PMID 21899608] and cyanidin 6"-coumaroyltransferase [PMID 17425720]. Following the 5-O-glucosylation of -O-xylosyl) 6 [PMID 15807784] malonysation of the 5-Oglucose moiety is next because the cyanidin 5-O-glucoside 6"-O-malonyltransferase (5MaT) does not accept more advanced modified cyanide where the coumaroyl group has been further glucosylated [PMID 17292360]. In vivo experiments with Arabidopsis mutants with a knocked out serine carboxypeptidase-like (SCPL) enzyme that catalyzes sinapoylation indicate that this is the second to last step in the A11 formation [PMID 17600138] which biosynthesis is finalized by an acylglucose dependent anthocyanin glucosyltransferase [PMID 23298714].

Reactions in order:
1. cyanidin + UDP-α-D-glucose => cyanidin-3-O-β-D-glucoside + UDP + H+ (EC 2.4.1.115; RXN1F-775)
   no enzyme is linked to this step in the database
2. cyanidin-3-O-β-D-glucoside + UDP-α-D-xylose => cyanidin 3-O-β-D-sambubioside + UDP + H+ (EC 2.4.2.51; RXN-15326)
   enzyme: cyanidin 3-O-glucoside 2''-O-xylosyltransferase, encoded by Bo07324s010, Bo3g022310, Bo2g042210, Bo2g042220, Bo4g157200, Bo3g178230, Bo06297s010, Bo2g042230, Bo3g022360, Bo9g113880, Bo3g179530, Bo4g156160, Bo4g156120, Bo3g022330, Bo4g156140, Bo2g042240, Bo3g022320, Bo3g022430
3. cyanidin 3-O-β-D-sambubioside + (E)-4-coumaroyl-CoA + H+ => cyanidin 3-O-β-D-(p-coumaroyl)-sambubioside + coenzyme A (EC 2.3.1; RXN-15329)
   enzyme: cyanidin 3-O-sambubioside 6''-O-p-coumaroyltransferase, encoded by Bo8g002690
4. cyanidin-3-O-β-D-glucoside + (E)-4-coumaroyl-CoA => cyanidin 3-O-β-D-p-coumaroylglucoside + coenzyme A (EC 2.3.1; RXN-15327)
   enzyme: cyanidin 3-O-glucoside 6''-O-p-coumaroyltransferase, encoded by Bo8g002690
   follows step 1
5. cyanidin 3-O-β-D-p-coumaroylglucoside + UDP-α-D-xylose => cyanidin 3-O-β-D-(p-coumaroyl)-sambubioside + UDP (EC 2.4.2; RXN-15328)
   enzyme: cyanidin 3-O-p-coumaroylglucoside 2-O\"-xylosyltransferase, encoded by Bo07324s010, Bo3g022310, Bo2g042210, Bo2g042220, Bo4g157200, Bo3g178230, Bo06297s010, Bo2g042230, Bo3g022360, Bo9g113880, Bo3g179530, Bo4g156160, Bo4g156120, Bo3g022330, Bo4g156140, Bo2g042240, Bo3g022320, Bo3g022430
6. cyanidin 3-O-β-D-(p-coumaroyl)-sambubioside + UDP-α-D-glucose => cyanidin 3-O-[2"-O-(xylosyl)-6"-O-(p-coumaroyl) glucoside] 5-O-glucoside + UDP (EC 2.4.1; RXN-15330)
   enzyme: cyanidin 3-O-[2\"-O-(xylosyl)-6\"-O-(p-coumaroyl) glucoside] 5-O-glucosyltransferase, encoded by Bo8g036810
   follows step 3
7. cyanidin 3-O-[2"-O-(xylosyl)-6"-O-(p-coumaroyl) glucoside] 5-O-glucoside + malonyl-CoA + H+ => cyanidin 3-O-[2"-O-(xylosyl)-6"-O-(p-coumaroyl) glucoside] 5-O-malonylglucoside + coenzyme A (EC 2.3.1; RXN-15331)
   enzyme: cyanidin 3-O-[2\"-O-(xylosyl)-6\"-O-(p-coumaroyl) glucoside] 5-O-glucoside malonyltransferase, encoded by Bo9g008910, Bo9g008920
8. cyanidin 3-O-[2"-O-(xylosyl)-6"-O-(p-coumaroyl) glucoside] 5-O-malonylglucoside + 1-O-sinapoyl-β-D-glucose => cyanidin 3-O-[2"-O-(2"'-O-(sinapoyl) xylosyl) 6"-O-(p-coumaroyl) glucoside] 5-O-[6""-O-(malonyl) glucoside + D-glucopyranose (EC 2.3.1; RXN-15332)
   enzyme: cyanidin 3-O-[2\"-O-(2\"'-O-(sinapoyl) xylosyl) 6\"-O-(p-coumaroyl) glucoside] 5-O-[6\"\"-O-(malonyl) glucoside] sinapoyltransferase, encoded by Bo8g100760, Bo7g042340
9. cyanidin 3-O-[2"-O-(2"'-O-(sinapoyl) xylosyl) 6"-O-(p-coumaroyl) glucoside] 5-O-[6""-O-(malonyl) glucoside + 1-O-sinapoyl-β-D-glucose => cyanidin 3-O-[2"-O-(2"'-O-(sinapoyl) xylosyl) 6"-O-(p-O-(glucosyl)-p-coumaroyl) glucoside] 5-O-[6""-O-(malonyl) glucoside + sinapate + H+ (EC 2.4.1; RXN-15333)
   no enzyme is linked to this step in the database

Genes (24): Bo07324s010, Bo3g022310, Bo2g042210, Bo2g042220, Bo4g157200, Bo3g178230, Bo06297s010, Bo2g042230, Bo3g022360, Bo9g113880, Bo3g179530, Bo4g156160, Bo4g156120, Bo3g022330, Bo4g156140, Bo2g042240, Bo3g022320, Bo3g022430, Bo8g002690, Bo8g036810, Bo9g008910, Bo9g008920, Bo8g100760, Bo7g042340
